Organism: Aquimarina intermedia. Proteins placed by automatic annotation (unreviewed entries).

Sub-pathway: AMP from IMP
Step 1 of 2: adenylosuccinate synthase (EC 6.3.4.4). Genes: purA (BD809_11273, A0A5S5BTH7)
  IMP + L-aspartate + GTP = N(6)-(1,2-dicarboxyethyl)-AMP + GDP + phosphate + 2 H(+) [RHEA:15753]
Step 2 of 2: adenylosuccinate lyase (EC 4.3.2.2). Genes: BD809_108128 (A0A5S5BXF7)
  (2S)-2-[5-amino-1-(5-phospho-beta-D-ribosyl)imidazole-4-carboxamido]succinate = 5-amino-1-(5-phospho-beta-D-ribosyl)imidazole-4-carboxamide + fumarate [RHEA:23920]
  N(6)-(1,2-dicarboxyethyl)-AMP = fumarate + AMP [RHEA:16853]

Pathway: AMP biosynthesis via de novo pathway (purine metabolism) in Aquimarina intermedia.
